Biotin biosynthesis in Pseudomonas protegens Pf-5

Class: Cofactor biosynthesis. Proteins placed by automatic annotation (unreviewed entries).

Sub-pathway: 7,8-diaminononanoate from 8-amino-7-oxononanoate (SAM route)
Step 1 of 1: adenosylmethionine--8-amino-7-oxononanoate transaminase (EC 2.6.1.62). Genes: bioA (PFL_5804, Q4K4H1)
  (8S)-8-amino-7-oxononanoate + S-adenosyl-L-methionine = S-adenosyl-4-methylsulfanyl-2-oxobutanoate + (7R,8S)-7,8-diammoniononanoate [RHEA:16861]

Sub-pathway: biotin from 7,8-diaminononanoate
Step 1 of 2: dethiobiotin synthase (EC 6.3.3.3). Genes: bioD (PFL_5689, Q4K4T6)
  (7R,8S)-7,8-diammoniononanoate + CO2 + ATP = (4R,5S)-dethiobiotin + ADP + phosphate + 3 H(+) [RHEA:15805]

Not placed at a step:
Member: malonyl-[acyl-carrier protein] O-methyltransferase (EC 2.1.1.197). Genes: bioC (PFL_5690, Q4K4T5)
  malonyl-[ACP] + S-adenosyl-L-methionine = malonyl-[ACP] methyl ester + S-adenosyl-L-homocysteine [RHEA:17105]
